# Selenocompound metabolism - Wujia chipingensis
KEGG pathway wcp00450
Organism: Wujia chipingensis (Prokaryotes > Bacteria > Clostridia > Wujia)
The steps and any description are KEGG's general ones. This genome's genes are matched to them by orthology.
Class: Metabolism > Metabolism of other amino acids

## Reactions
Selenate => Adenylyl selenate. ATP + Selenate <=> Diphosphate + Adenylyl selenate (R04929, EC 2.7.7.4). Catalysed by bifunctional enzyme CysN/CysC: H9Q76_03825; sulfate adenylyltransferase subunit 2: cysD (H9Q76_03820).
L-Selenocystathionine => Selenohomocysteine. L-Selenocystathionine + H2O <=> Selenohomocysteine + Ammonia + Pyruvate (R04941, EC 4.4.1.13). Catalysed by cysteine-S-conjugate beta-lyase: H9Q76_05805.
Selenohomocysteine => L-Selenomethionine. Selenohomocysteine + 5-Methyltetrahydropteroyltri-L-glutamate <=> L-Selenomethionine + Tetrahydropteroyltri-L-glutamate (R09365, EC 2.1.1.13). Catalysed by 5-methyltetrahydrofolate--homocysteine methyltransferase: H9Q76_06360.
L-Selenomethionine => Selenomethionyl-tRNA(Met). ATP + L-Selenomethionine + tRNA(Met) <=> AMP + Diphosphate + Selenomethionyl-tRNA(Met) (R04773, EC 6.1.1.10). Catalysed by methionyl-tRNA synthetase: metG (H9Q76_00765).
Selenite => Hydrogen selenide. Hydrogen selenide + 3 NADP+ + 3 H2O <=> Selenite + 3 NADPH + 5 H+ (R03596, EC 1.8.1.9). Catalysed by thioredoxin reductase (NADPH): H9Q76_03945.
Methylselenic acid => Methaneselenol. 2 NADPH + 2 H+ + Methylselenic acid <=> 2 NADP+ + 2 H2O + Methaneselenol (R09372, EC 1.8.1.9). Catalysed by thioredoxin reductase (NADPH): H9Q76_03945.
